Galactose metabolism in Flavobacterium gillisiae

Class: Carbohydrate metabolism. Proteins placed by automatic annotation (unreviewed entries).

Member: UDP-glucose--hexose-1-phosphate uridylyltransferase (EC 2.7.7.12). Genes: SAMN05443667_11287 (A0A1H4F8Y9)
  alpha-D-galactose 1-phosphate + UDP-alpha-D-glucose = alpha-D-glucose 1-phosphate + UDP-alpha-D-galactose [RHEA:13989]
Member: UDP-glucose 4-epimerase (EC 5.1.3.2). Genes: SAMN05443667_101284 (A0A1H3WZF0), SAMN05443667_11254 (A0A1H4F6P3), SAMN05443667_11288 (A0A1H4F8S2)
  UDP-alpha-D-glucose = UDP-alpha-D-galactose [RHEA:22168]
